One subsystem of EMBL GEMs Gallaecimonas xiamenensis 3 C 1, a genome-scale metabolic model of Gallaecimonas xiamenensis 3 C 1: 74 reactions and 62 genes.
The model file names no subsystems; reactions are grouped by the subsystem or pathway that their identifiers have in BiGG, VMH, KEGG or MetaCyc, so a group may be only a fragment of its pathway.

reaction | equation | compartment | EC | gene rule | PMID
2-dehydro-D-gluconate reductase (NADH) | H+ + Nicotinamide adenine dinucleotide - reduced + 2-Dehydro-D-gluconate => D-Gluconate + Nicotinamide adenine dinucleotide | cytosol | - | WP_008485733.1 | -
2-dehydro-D-gluconate reductase (NADPH) | H+ + Nicotinamide adenine dinucleotide phosphate - reduced + 2-Dehydro-D-gluconate => D-Gluconate + Nicotinamide adenine dinucleotide phosphate | cytosol | 1.1.1.215 | WP_008485733.1 | -
Arabinose-5-phosphate isomerase | D-Ribulose 5-phosphate <=> D-Arabinose 5-phosphate | cytosol | 5.3.1.13 | WP_008485265.1 | -
N-acetylmuramate 6-phosphate hydrolase | N-acetylmuramate 6-phosphate + H2O => N-Acetyl-D-glucosamine 6-phosphate + D-Lactate | cytosol | 4.2.1.126 | - | -
N-acetylglucosamine-6-phosphate deacetylase | N-Acetyl-D-glucosamine 6-phosphate + H2O => Acetate + D-Glucosamine 6-phosphate | cytosol | 3.5.1.25 | WP_008484001.1 | -
N-acetylmannosamine 6-phosphate epimerase | N-Acetyl-D-mannosamine 6-phosphate <=> N-Acetyl-D-glucosamine 6-phosphate | cytosol | 5.1.3.9 | - | -
Alcohol dehydrogenase (glycerol) | D-Glyceraldehyde + H+ + Nicotinamide adenine dinucleotide - reduced <=> Glycerol + Nicotinamide adenine dinucleotide | cytosol | 1.1.1.72 | WP_008482878.1 or WP_008483679.1 | -
Alcohol dehydrogenase (butanol) | Nicotinamide adenine dinucleotide + Butanol <=> Butanal + H+ + Nicotinamide adenine dinucleotide - reduced | cytosol | 1.1.1, 1.1.1.- | WP_008482878.1 | -
Aldehyde dehydrogenase (propanal, NADP) | H2O + Nicotinamide adenine dinucleotide phosphate + Propanal => 2 H+ + Nicotinamide adenine dinucleotide phosphate - reduced + Propionate (n-C3:0) | cytosol | - | WP_008482882.1 | -
Acetate-CoA ligase (ADP-forming) | ATP + Coenzyme A + Propionate (n-C3:0) => ADP + Phosphate + Propanoyl-CoA | cytosol | 6.2.1.13 | WP_008483141.1 | -
2-methylcitrate synthase | H2O + Oxaloacetate + Propanoyl-CoA => 2-Methylcitrate + Coenzyme A + H+ | cytosol | 2.3.3.5 | WP_008484980.1 | -
2-methylcitrate dehydratase | 2-Methylcitrate => Cis-2-Methylaconitate + H2O | cytosol | 4.2.1.79 | - | -
2-methylisocitrate dehydratase | Cis-2-Methylaconitate + H2O <=> Methylisocitrate | cytosol | 4.2.1.99 | WP_008482806.1 or WP_008484979.1 or WP_008485179.1 | -
Methylisocitrate lyase | Methylisocitrate <=> Pyruvate + Succinate | cytosol | 4.1.3.30 | WP_008483362.1 or WP_008484981.1 | -
Propanoyl-CoA: succinate CoA-transferase | Propanoyl-CoA + Succinate => Propionate (n-C3:0) + Succinyl-CoA | cytosol | 2.8.3.1 | WP_008485822.1 | -
Propionate kinase | ADP + Propanoyl phosphate <=> ATP + Propionate (n-C3:0) | cytosol | 2.7.2.15 | WP_008486133.1 | -
Phosphate acetyltransferase | Phosphate + Propanoyl-CoA => Coenzyme A + Propanoyl phosphate | cytosol | 2.3.1.8 | WP_008485467.1 | -
Allantoate amidohydrolase | Allantoate + 2 H+ + 2 H2O => CO2 + 2 Ammonium + (-)-Ureidoglycolate | cytosol | 3.5.3.9 | - | -
Altronate hydrolase | D-Altronate => 2-Dehydro-3-deoxy-D-gluconate + H2O | cytosol | 4.2.1.7 | WP_008486145.1 | -
2-dehydro-3-deoxygluconokinase | 2-Dehydro-3-deoxy-D-gluconate + ATP => 2-Dehydro-3-deoxy-D-gluconate 6-phosphate + ADP + H+ | cytosol | 2.7.1.45 | WP_008486140.1 | -
N-acetyl-D-mannosamine kinase | N-Acetyl-D-mannosamine + ATP => N-Acetyl-D-mannosamine 6-phosphate + ADP + H+ | cytosol | 2.7.1.60 | - | -
L-fucose isomerase | D Arabinose <=> D-Ribulose | cytosol | 5.3.1.3 | WP_008485122.1 | -
L-arabinose isomerase | L-Arabinose <=> L-Ribulose | cytosol | 5.3.1.4 | - | -
L-ribulokinase (L-ribulose) | ATP + L-Ribulose => ADP + H+ + L-Ribulose 5-phosphate | cytosol | 2.7.1.16 | - | -
L-ribulose-phosphate 4-epimerase | L-Ribulose 5-phosphate <=> D-Xylulose 5-phosphate | cytosol | 5.1.3.4 | WP_008483375.1 | -
3,5-cyclic-nucleotide phosphodiesterase | H2O + Cyclic diguanosine monophosphate => H+ + 5-Phosphoguanylyl(3->5)guanosine | cytosol | - | WP_008483803.1 or WP_008483987.1 or WP_008484856.1 or WP_008485846.1 or WP_008485848.1 or WP_051012905.1 or WP_083858327.1 or WP_083858335.1 | -
D(-)-tartrate dehydratase | D-tartrate => H2O + Oxaloacetate | cytosol | 4.2.1.81 | WP_008486241.1 | -
Fatty acid oxidation (Butanoyl-CoA ) | Butanoyl-CoA + Flavin adenine dinucleotide oxidized + H2O + Nicotinamide adenine dinucleotide => Acetoacetyl-CoA + Flavin adenine dinucleotide reduced + H+ + Nicotinamide adenine dinucleotide - reduced | cytosol | - | WP_008483243.1 and WP_008486489.1 | -
Glycerol-3-phosphate dehydrogenase (NADP) | Glycerol 3-phosphate + Nicotinamide adenine dinucleotide phosphate <=> Dihydroxyacetone phosphate + H+ + Nicotinamide adenine dinucleotide phosphate - reduced | cytosol | 1.1.1.94 | WP_008484733.1 | -
Alkaline phosphatase | Dihydroxyacetone phosphate + H2O => Dihydroxyacetone + Phosphate | cytosol | 3.1.3.2 | WP_008482609.1 or WP_008482611.1 or WP_008484183.1 | -
A-galactosidase (melibiose) | H2O + Melibiose => D-Galactose + D-Glucose | cytosol | 3.2.1.22 | WP_008484439.1 | -
Galactokinase | ATP + D-Galactose <=> ADP + Alpha-D-Galactose 1-phosphate + H+ | cytosol | 2.7.1.6 | - | -
UDPglucose--hexose-1-phosphate uridylyltransferase | Alpha-D-Galactose 1-phosphate + UDPglucose <=> D-Glucose 1-phosphate + UDPgalactose | cytosol | 2.7.7.12 | - | -
Phosphoglucomutase | D-Glucose 1-phosphate <=> D-Glucose 6-phosphate | cytosol | 5.4.2.5 | WP_008482245.1 or WP_008486135.1 | -
UDPglucose 4-epimerase | UDPglucose <=> UDPgalactose | cytosol | 5.1.3.2 | WP_035481367.1 | -
Glucuronate isomerase (D-glucuronate) | D-Glucuronate <=> D-Fructuronate | cytosol | 5.3.1.12 | WP_008486144.1 | -
Mannonate oxidoreductase | D-Mannonate + Nicotinamide adenine dinucleotide <=> D-Fructuronate + H+ + Nicotinamide adenine dinucleotide - reduced | cytosol | 1.1.1.57 | WP_008486143.1 | -
Glucuronate isomerase (D-galacturonate) | D-Galacturonate <=> D-Tagaturonate | cytosol | 5.3.1.12 | WP_008486144.1 | -
Tagaturonate reductase | D-Altronate + Nicotinamide adenine dinucleotide <=> H+ + Nicotinamide adenine dinucleotide - reduced + D-Tagaturonate | cytosol | 1.1.1.58 | - | -
L-gulonate reductase | 2 Nicotinamide adenine dinucleotide + L-gulonate => D-Fructuronate + 2 Nicotinamide adenine dinucleotide - reduced | cytosol | 1.1.1.380 | - | -
Hydroxypyruvate isomerase | Hydroxypyruvate <=> 2-Hydroxy-3-oxopropanoate | cytosol | 5.3.1.22 | - | -
Tartronate semialdehyde reductase | 2-Hydroxy-3-oxopropanoate + H+ + Nicotinamide adenine dinucleotide - reduced <=> (R)-Glycerate + Nicotinamide adenine dinucleotide | cytosol | 1.1.1.60 | WP_008485417.1 | -
Hydroxypyruvate reductase (NADH) | H+ + Hydroxypyruvate + Nicotinamide adenine dinucleotide - reduced => (R)-Glycerate + Nicotinamide adenine dinucleotide | cytosol | 1.1.1.81 | WP_008482733.1 or WP_008482907.1 or WP_008485421.1 or WP_008485733.1 | -
Hydroxypyruvate reductase (NADPH) | H+ + Hydroxypyruvate + Nicotinamide adenine dinucleotide phosphate - reduced => (R)-Glycerate + Nicotinamide adenine dinucleotide phosphate | cytosol | 1.1.1.81 | WP_008482733.1 or WP_008485733.1 | -
Ketoinositol reductase | Myo-Inositol + Nicotinamide adenine dinucleotide phosphate <=> H+ + Nicotinamide adenine dinucleotide phosphate - reduced + 2-Inosose | cytosol | - | - | -
Lactaldehyde dehydrogenase | H2O + L-Lactaldehyde + Nicotinamide adenine dinucleotide => 2 H+ + L-Lactate + Nicotinamide adenine dinucleotide - reduced | cytosol | 1.2.1.22 | WP_008482882.1 or WP_008483679.1 | -
Lacaldehyde reductase (S-propane-1,2-diol forming) | H+ + L-Lactaldehyde + Nicotinamide adenine dinucleotide - reduced <=> (S)-Propane-1,2-diol + Nicotinamide adenine dinucleotide | cytosol | 1.1.1.77 | WP_008483419.1 | -
Maltodextrin glucosidase (maltoheptaose) | H2O + Maltoheptaose => D-Glucose + Maltohexaose | cytosol | 3.2.1.20 | WP_008482842.1 or WP_008484438.1 or WP_008484439.1 | -
Maltodextrin glucosidase (maltohexaose) | H2O + Maltohexaose => D-Glucose + Maltopentaose | cytosol | 3.2.1.20 | WP_008482842.1 or WP_008484438.1 or WP_008484439.1 | -
Maltodextrin glucosidase (maltopentaose) | H2O + Maltopentaose => D-Glucose + Maltotetraose | cytosol | 3.2.1.74 | WP_008482842.1 or WP_008484438.1 or WP_008484439.1 | -
Maltodextrin glucosidase (maltotetraose) | H2O + Maltotetraose => D-Glucose + Maltotriose | cytosol | - | WP_008482842.1 or WP_008484438.1 or WP_008484439.1 | -
Maltodextrin glucosidase (maltotriose) | H2O + Maltotriose => D-Glucose + Maltose | cytosol | 3.2.1.20 | WP_008482842.1 or WP_008484438.1 or WP_008484439.1 | -
Maltose trehalose isomerase | Trehalose <=> Maltose | cytosol | 5.4.99.16 | WP_008484500.1 | -
D-mannonate hydrolyase | D-Mannonate => 2-Dehydro-3-deoxy-D-gluconate + H2O | cytosol | 4.2.1.8 | - | -
Ring 1,2-phenylacetyl-CoA epoxidase (NADPH) | H+ + Nicotinamide adenine dinucleotide phosphate - reduced + O2 + Phenylacetyl-CoA => H2O + Nicotinamide adenine dinucleotide phosphate + Ring 1,2-epoxyphenylacetyl-CoA | cytosol | - | - | -
Ring 1,2-epoxyphenylacetyl-CoA isomerase (oxepin-CoA forming) | Ring 1,2-epoxyphenylacetyl-CoA <=> 2-oxepin-2(3H)-ylideneacetyl-CoA | cytosol | - | WP_008484612.1 | -
Oxepin-CoA hydrolase/ 3-oxo-5,6-dehydrosuberyl-CoA semialdehyde dehydrogenase (NADP+) | 2-oxepin-2(3H)-ylideneacetyl-CoA + 2 H2O + Nicotinamide adenine dinucleotide phosphate => 3-oxo-5,6-dehydrosuberyl-CoA + 2 H+ + Nicotinamide adenine dinucleotide phosphate - reduced | cytosol | - | - | -
3-oxo-5,6-dehydrosuberyl-CoA thiolase | 3-oxo-5,6-dehydrosuberyl-CoA + Coenzyme A => 2,3-dehydroadipyl-CoA + Acetyl-CoA | cytosol | 2.3.1.223 | WP_008483120.1 and WP_008484612.1 | -
2,3-dehydroadipyl-CoA hydratase | 2,3-dehydroadipyl-CoA + H2O <=> (3S)-3-Hydroxyadipyl-CoA | cytosol | 4.2.1.17 | WP_008483324.1 or WP_008486489.1 | -
3-hydroxyadipyl-CoA dehydrogenase (NAD+) | (3S)-3-Hydroxyadipyl-CoA + Nicotinamide adenine dinucleotide <=> H+ + Nicotinamide adenine dinucleotide - reduced + 3-Oxoadipyl-CoA | cytosol | 1.1.1.35 | WP_008482191.1 | -
Phosphoglycolate phosphatase | 2-Phosphoglycolate + H2O => Glycolate + Phosphate | cytosol | 3.1.3.18 | WP_008482771.1 or WP_008483012.1 | -
Phosphomannomutase | D-Mannose 1-phosphate <=> D-Mannose 6-phosphate | cytosol | 5.4.2.8 | WP_008483864.1 | -
Mannose-6-phosphate isomerase | D-Mannose 6-phosphate <=> D-Fructose 6-phosphate | cytosol | 5.3.1.8 | WP_008483864.1 | -
Phosphopentomutase | Alpha-D-Ribose 1-phosphate <=> Alpha-D-Ribose 5-phosphate | cytosol | 5.4.2, 5.4.2.2, 5.4.2.7 | WP_008484918.1 | -
Phosphopentomutase 2 (deoxyribose) | 2-Deoxy-D-ribose 1-phosphate <=> 2-Deoxy-D-ribose 5-phosphate | cytosol | 5.4.2.7 | WP_008484918.1 | -
Deoxyribose-phosphate aldolase | 2-Deoxy-D-ribose 5-phosphate => Acetaldehyde + Glyceraldehyde 3-phosphate | cytosol | 4.1.2.4 | WP_008484921.1 | -
Aldehyde dehydrogenase (acetaldehyde, NAD) | Acetaldehyde + H2O + Nicotinamide adenine dinucleotide => Acetate + 2 H+ + Nicotinamide adenine dinucleotide - reduced | cytosol | 1.2.1.5 | WP_008482882.1 or WP_008484824.1 | -
Aldehyde dehydrogenase (acetaldehyde, NADP) | Acetaldehyde + H2O + Nicotinamide adenine dinucleotide phosphate => Acetate + 2 H+ + Nicotinamide adenine dinucleotide phosphate - reduced | cytosol | 1.2.1.5 | WP_008482882.1 | -
Ribokinase | ATP + D-Ribose => ADP + H+ + Alpha-D-Ribose 5-phosphate | cytosol | 2.7.1.15 | WP_008482883.1 or WP_035482117.1 | -
Sucrose hydrolyzing enzyme | H2O + Sucrose => D-Fructose + D-Glucose | cytosol | 3.2.1.48 | WP_008482842.1 | -
Hexokinase (D-fructose:ATP) | ATP + D-Fructose => ADP + D-Fructose 6-phosphate + H+ | cytosol | 2.7.1.4 | WP_008483775.1 | -
Trehalose-6-phosphate hydrolase | H2O + Alpha,alpha'-Trehalose 6-phosphate => D-Glucose 6-phosphate + D-Glucose | cytosol | 3.2.1.93 | WP_008482842.1 | -
Trehalose-phosphatase | H2O + Alpha,alpha'-Trehalose 6-phosphate => Phosphate + Trehalose | cytosol | 3.1.3.12 | WP_008486133.1 | -
3-methyl-2-oxopentanoate dehydrogenase (ferredoxin) | (S)-3-Methyl-2-oxopentanoate + Coenzyme A + Ferredoxin (oxidized form 4:2) <=> CO2 + H+ + 2-Methylbutanoyl-CoA + Ferredoxin (reduced form 4:2) | cytosol | - | - | -

Genes: WP_008485733.1, WP_008485265.1, WP_008483141.1, WP_008484001.1, WP_008482878.1, WP_008483679.1, WP_008482882.1, WP_008484824.1, WP_008482609.1, WP_008482611.1, WP_008484183.1, WP_008486145.1, WP_008485122.1, WP_008483803.1, WP_008483987.1, WP_008484856.1, WP_008485846.1, WP_008485848.1, WP_051012905.1, WP_083858327.1, WP_083858335.1, WP_008486140.1, WP_008483324.1, WP_008486489.1, WP_008484921.1, WP_008486241.1, WP_008483243.1, WP_008484733.1, WP_008484439.1, WP_008486144.1, WP_008482191.1, WP_008483775.1, WP_008482733.1, WP_008482907.1, WP_008485421.1, WP_008483419.1, WP_008483864.1, WP_008486143.1, WP_008483362.1, WP_008484981.1, WP_008484980.1, WP_008482806.1, WP_008484979.1, WP_008485179.1, WP_008482842.1, WP_008484438.1, WP_008484500.1, WP_008483120.1, WP_008484612.1, WP_008482771.1, WP_008483012.1, WP_008482245.1, WP_008486135.1, WP_008486133.1, WP_008485822.1, WP_008484918.1, WP_008485467.1, WP_008482883.1, WP_035482117.1, WP_008483375.1, WP_008485417.1, WP_035481367.1

Subsystem: Alternate Carbon Metabolism